A KEGG organism pathway
Organism: Saccharomonospora viridis (Prokaryotes > Bacteria > Actinomycetota > Saccharomonospora)
Derived from the reference map by orthology, which does not show that the pathway is active here.

[Reaction sequence 1]
(1) L-Aspartate => 4-Phospho-L-aspartate. ATP + L-Aspartate <=> ADP + 4-Phospho-L-aspartate (R00480, EC 2.7.2.4). Catalysed by aspartate kinase: Svir_36380.
(2) 4-Phospho-L-aspartate => L-Aspartate 4-semialdehyde. L-Aspartate 4-semialdehyde + Orthophosphate + NADP+ <=> 4-Phospho-L-aspartate + NADPH + H+ (R02291, EC 1.2.1.11). Catalysed by aspartate-semialdehyde dehydrogenase: Svir_36370.
(3) L-Aspartate 4-semialdehyde <=> L-Homoserine. L-Homoserine + NAD+ <=> L-Aspartate 4-semialdehyde + NADH + H+ (R01773, EC 1.1.1.3). Catalysed by homoserine dehydrogenase: Svir_29960. Alternatively: L-Homoserine + NADP+ <=> L-Aspartate 4-semialdehyde + NADPH + H+ (R01775, EC 1.1.1.3). Catalysed by homoserine dehydrogenase: Svir_29960.
(4) L-Homoserine => O-Phospho-L-homoserine. ATP + L-Homoserine <=> ADP + O-Phospho-L-homoserine (R01771, EC 2.7.1.39). Catalysed by homoserine kinase: Svir_29940.
(5) O-Phospho-L-homoserine => L-Threonine. O-Phospho-L-homoserine + H2O <=> L-Threonine + Orthophosphate (R01466, EC 4.2.3.1). Catalysed by threonine synthase: Svir_29950, Svir_12610.

[Reaction sequence 2]
(1) L-Aspartate => 4-Phospho-L-aspartate. Reaction R00480 (Svir_36380), as in step 1 of reaction sequence 1.
(2) 4-Phospho-L-aspartate => L-Aspartate 4-semialdehyde. Reaction R02291 (Svir_36370), as in step 2 of reaction sequence 1.
(3) L-Aspartate 4-semialdehyde => L-2,4-Diaminobutanoate. L-Glutamate + L-Aspartate 4-semialdehyde <=> 2-Oxoglutarate + L-2,4-Diaminobutanoate (R06977, EC 2.6.1.76). Catalysed by diaminobutyrate-2-oxoglutarate transaminase: Svir_34800.
(4) L-2,4-Diaminobutanoate => N(gamma)-Acetyldiaminobutyrate. L-2,4-Diaminobutanoate + Acetyl-CoA <=> N(gamma)-Acetyldiaminobutyrate + CoA (R06978, EC 2.3.1.178). Catalysed by L-2,4-diaminobutyric acid acetyltransferase: Svir_34810.
(5) N(gamma)-Acetyldiaminobutyrate => Ectoine. N(gamma)-Acetyldiaminobutyrate <=> H2O + Ectoine (R06979, EC 4.2.1.108). Catalysed by L-ectoine synthase: Svir_34790.

[Reaction sequence 3]
(1) 3-Phospho-D-glycerate <=> 3-Phosphonooxypyruvate. 3-Phospho-D-glycerate + NAD+ <=> 3-Phosphonooxypyruvate + NADH + H+ (R01513, EC 1.1.1.95). Catalysed by D-3-phosphoglycerate dehydrogenase / 2-oxoglutarate reductase: Svir_08910, Svir_32100.
(2) 3-Phosphonooxypyruvate <=> O-Phospho-L-serine. O-Phospho-L-serine + 2-Oxoglutarate <=> 3-Phosphonooxypyruvate + L-Glutamate (R04173, EC 2.6.1.52). Catalysed by phosphoserine aminotransferase: Svir_33860.
(3) O-Phospho-L-serine => L-Serine. O-Phospho-L-serine + H2O <=> L-Serine + Orthophosphate (R00582, EC 3.1.3.3). Catalysed by phosphoserine phosphatase: Svir_29300.

[Reaction sequence 4]
(1) Choline => Betaine aldehyde. Choline + Acceptor <=> Betaine aldehyde + Reduced acceptor (R01025, EC 1.1.99.1). Catalysed by choline dehydrogenase: Svir_31690.
(2) Betaine aldehyde => Betaine. Betaine aldehyde + NAD+ + H2O <=> Betaine + NADH + 2 H+ (R02565, EC 1.2.1.8). Catalysed by betaine-aldehyde dehydrogenase: Svir_31700, Svir_23260, Svir_26150, Svir_16890. Alternatively: Betaine aldehyde + NADP+ + H2O <=> Betaine + NADPH + 2 H+ (R02566, EC 1.2.1.8). Catalysed by betaine-aldehyde dehydrogenase: Svir_31700, Svir_23260, Svir_26150, Svir_16890.

[Reaction sequence 5]
(1) Glycine + Lipoylprotein <=> [Protein]-S8-aminomethyldihydrolipoyllysine + CO2 (R03425, EC 1.4.4.2). Catalysed by glycine cleavage system P protein (glycine dehydrogenase): Svir_13320.
(2) [Protein]-S8-aminomethyldihydrolipoyllysine + Tetrahydrofolate <=> Dihydrolipoylprotein + 5,10-Methylenetetrahydrofolate + Ammonia (R04125, EC 2.1.2.10). Catalysed by glycine cleavage system T protein (aminomethyltransferase): Svir_13330.
(3) Dihydrolipoylprotein => Lipoylprotein. Dihydrolipoylprotein + NAD+ <=> Lipoylprotein + NADH + H+ (R03815, EC 1.8.1.4). Catalysed by dihydrolipoyl dehydrogenase: Svir_10500, Svir_11020.
(4) From the substrate of step 2: Glycine + Tetrahydrofolate => Ammonia + 5,10-Methylenetetrahydrofolate. Glycine + Tetrahydrofolate + NAD+ <=> 5,10-Methylenetetrahydrofolate + Ammonia + CO2 + NADH + H+ (R01221, EC 1.4.1.27). Catalysed by glycine cleavage system P protein (glycine dehydrogenase): Svir_13320; dihydrolipoyl dehydrogenase: Svir_10500, Svir_11020; glycine cleavage system T protein (aminomethyltransferase): Svir_13330; glycine cleavage system H protein: Svir_13340.

[Reaction sequence 6 (genes listed for only part of it)]
(1) Betaine => N,N-Dimethylglycine. Reaction R13016. No gene is listed for this step.
(2) N,N-Dimethylglycine => Sarcosine. N,N-Dimethylglycine + Tetrahydrofolate + Oxygen <=> Sarcosine + 5,10-Methylenetetrahydrofolate + Hydrogen peroxide (R01564, EC 1.5.3.10). Catalysed by dimethylglycine oxidase: Svir_18850.
(3) Sarcosine => Glycine. Sarcosine + H2O + Oxygen <=> Glycine + Formaldehyde + Hydrogen peroxide (R00610, EC 1.5.3.1). Catalysed by sarcosine oxidase, subunit alpha: Svir_18830; sarcosine oxidase, subunit beta: Svir_18810; sarcosine oxidase, subunit delta: Svir_18820; sarcosine oxidase, subunit gamma: Svir_18840. Alternatively: Sarcosine + Tetrahydrofolate + Oxygen <=> Glycine + 5,10-Methylenetetrahydrofolate + Hydrogen peroxide (R12967, EC 1.5.3.24). Catalysed by sarcosine oxidase, subunit alpha: Svir_18830; sarcosine oxidase, subunit beta: Svir_18810; sarcosine oxidase, subunit delta: Svir_18820; sarcosine oxidase, subunit gamma: Svir_18840.
(4) Glycine <=> L-Serine. 5,10-Methylenetetrahydrofolate + Glycine + H2O <=> Tetrahydrofolate + L-Serine (R00945, EC 2.1.2.1). Catalysed by glycine hydroxymethyltransferase: Svir_13350, Svir_18800.
(5) L-Serine => Pyruvate. L-Serine <=> Pyruvate + Ammonia (R00220, EC 4.3.1.17, 4.3.1.19). Catalysed by L-serine dehydratase: Svir_18870; threonine dehydratase: Svir_23350, Svir_31840.

[Further reactions]
L-Serine + L-Homocysteine => L-Cystathionine. L-Serine + L-Homocysteine <=> L-Cystathionine + H2O (R01290, EC 4.2.1.22). Catalysed by cystathionine beta-synthase: Svir_31890.
Ectoine => 5-Hydroxyectoine. Ectoine + 2-Oxoglutarate + Oxygen <=> 5-Hydroxyectoine + Succinate + CO2 (R08050, EC 1.14.11.55). Catalysed by ectoine hydroxylase: Svir_34780.
L-Threonine <=> Glycine. L-Threonine <=> Glycine + Acetaldehyde (R00751, EC 4.1.2.48). Catalysed by threonine aldolase: Svir_38080.
Sarcosine => Betaine. 2 S-Adenosyl-L-methionine + Sarcosine <=> 2 S-Adenosyl-L-homocysteine + Betaine (R10061, EC 2.1.1.157). Catalysed by glycine/sarcosine/dimethylglycine N-methyltransferase: Svir_27050.
Glycine <=> L-Allothreonine. L-Allothreonine <=> Glycine + Acetaldehyde (R06171, EC 4.1.2.48). Catalysed by threonine aldolase: Svir_38080.
Glycine => N,N-Dimethylglycine. 2 S-Adenosyl-L-methionine + Glycine <=> 2 S-Adenosyl-L-homocysteine + N,N-Dimethylglycine (R10060, EC 2.1.1.156). Catalysed by glycine/sarcosine/dimethylglycine N-methyltransferase: Svir_27050.
L-Threonine => 2-Oxobutanoate. L-Threonine <=> 2-Oxobutanoate + Ammonia (R00996, EC 4.3.1.19). Catalysed by threonine dehydratase: Svir_23350, Svir_31840.
L-Serine => L-Cysteine. L-Serine + Hydrogen sulfide <=> L-Cysteine + H2O (R00891, EC 4.2.1.22). Catalysed by cystathionine beta-synthase: Svir_31890.
L-Serine => Phosphatidylserine. CDP-diacylglycerol + L-Serine <=> CMP + Phosphatidylserine (R01800, EC 2.7.8.8). Catalysed by CDP-diacylglycerol---serine O-phosphatidyltransferase: Svir_34510.
L-Serine => L-Tryptophan. L-Serine + Indoleglycerol phosphate <=> L-Tryptophan + D-Glyceraldehyde 3-phosphate + H2O (R02722, EC 4.2.1.20). Catalysed by tryptophan synthase alpha chain: Svir_28090; tryptophan synthase beta chain: Svir_28100.
D-Glycerate => 2-Phospho-D-glycerate. D-Glycerate + ATP <=> 2-Phospho-D-glycerate + ADP (R08572, EC 2.7.1.165). Catalysed by glycerate 2-kinase: Svir_12960.
2-Phospho-D-glycerate <=> 3-Phospho-D-glycerate (R01518, EC 5.4.2.11). Catalysed by 2,3-bisphosphoglycerate-dependent phosphoglycerate mutase: Svir_02670.

The pathway described above: Glycine, serine and threonine metabolism - Saccharomonospora viridis
KEGG pathway svi00260
Class: Metabolism > Amino acid metabolism

[Modules complete in this genome]
Serine biosynthesis, glycerate-3P => serine (M00020)
Ectoine biosynthesis, aspartate => ectoine (M00033)
Threonine biosynthesis, aspartate => homoserine => threonine (M00018)
Betaine biosynthesis, choline => betaine (M00555)
Glycine cleavage system (M00621)
